One subsystem of AGORA2 Raoultella planticola ATCC 33531, a genome-scale metabolic model of Raoultella planticola ATCC 33531, version 2.01: 20 reactions and 17 genes.

reaction | equation | compartment | EC | gene rule | PMID
oxidoreductase | 2-Octaprenyl-3-methyl-6-methoxy-1,4-benzoquinone + NADPH + O2 -> H2O + NADP+ + 2-Octaprenyl-3-methyl-5-hydroxy-6-methoxy-1,4-benzoquinone | cytosol | 1.14.13.- | g.242501.CDS.4205 or g.242501.CDS.1576 | -
S-adenosylmethione:2-demthylmenaquinone methyltransferase (menaquinone 8) | 2-Demethylmenaquinone 8 + S-Adenosyl-L-methionine <-> S-Adenosyl-L-homocysteine + H+ + Menaquinone 8 | cytosol | - | g.242501.CDS.809 | -
2-heptaprenyl-1,4-naphthoquinone methyltransferase (EC 2.1.1.163) | S-Adenosyl-L-methionine + Demethylphylloquinone <-> S-Adenosyl-L-homocysteine + H+ + phylloquinone | cytosol | 2.1.1.- | g.242501.CDS.809 or g.242501.CDS.809 | -
Chorismate pyruvate lyase | chorismate -> 4-hydroxybenzoate + Pyruvate | cytosol | 4.1.3.40 | g.242501.CDS.100 | -
Hydroxybenzoate octaprenyltransferase | 4-hydroxybenzoate + all-trans-Octaprenyl diphosphate -> 3-Octaprenyl-4-hydroxybenzoate + Diphosphate | cytosol | 2.5.1.39 | g.242501.CDS.31 | -
Octaprenyl-hydroxybenzoate decarboxylase | 3-Octaprenyl-4-hydroxybenzoate + H+ -> 2-Octaprenylphenol + CO2 | cytosol | 4.1.1.- | (g.242501.CDS.3790 or g.242501.CDS.792) or (g.242501.CDS.3493 or g.242501.CDS.2802) | -
R04987 | 2-Octaprenylphenol + H+ + NADPH + O2 -> 2-Octaprenyl-6-hydroxyphenol + H2O + NADP+ | cytosol | 1.14.13.- | g.242501.CDS.333 | -
2-octaprenyl-6-hydroxyphenol methylase | 2-Octaprenyl-6-hydroxyphenol + S-Adenosyl-L-methionine -> 2-Octaprenyl-6-methoxyphenol + S-Adenosyl-L-homocysteine + H+ | cytosol | 2.1.1.222, 2.1.1.64 | - | -
2-octaprenyl-6-methoxyphenol hydroxylase | 2-Octaprenyl-6-methoxyphenol + O2 -> 2-Octaprenyl-6-methoxy-1,4-benzoquinone + H2O | cytosol | 1.14.13.- | g.242501.CDS.1244 | -
2-octaprenyl-6-methoxyphenol hydroxylase (anaerobic) | 2-Octaprenyl-6-methoxyphenol + 2 ATP + 3 H2O + NAD+ -> 2-Octaprenyl-6-methoxy-1,4-benzoquinol + 2 ADP + 3 H+ + NADH + 2 phosphate | cytosol | 1.14.13.- | - | -
2-Octaprenyl-6-methoxy-benzoquinol methylase | 2-Octaprenyl-6-methoxy-1,4-benzoquinol + S-Adenosyl-L-methionine -> 2-Octaprenyl-3-methyl-6-methoxy- 1,4-benzoquinol + S-Adenosyl-L-homocysteine + H+ | cytosol | 2.1.1.201 | - | -
2-Octaprenyl-3-methyl-6-methoxy-1,4-benzoquinol hydroxylase (anaerobic) | 2-Octaprenyl-3-methyl-6-methoxy- 1,4-benzoquinol + 2 ATP + 3 H2O + NAD+ -> 2-Octaprenyl-3-methyl-5-hydroxy-6-methoxy-1,4-benzoquinol + 2 ADP + 3 H+ + NADH + 2 phosphate | cytosol | 1.14.13.- | - | -
3-Dimethylubiquinonol 3-methyltransferase | 2-Octaprenyl-3-methyl-5-hydroxy-6-methoxy-1,4-benzoquinol + S-Adenosyl-L-methionine -> S-Adenosyl-L-homocysteine + H+ + Ubiquinol-8 | cytosol | 2.1.1.64 | - | -
isochorismate synthase | chorismate <-> Isochorismate | cytosol | 5.4.99.6 | g.242501.CDS.2407 | -
2-succinyl-5-enolpyruvyl-6-hydroxy-3-cyclohexene-1-carboxylic-acid synthase | 2-Oxoglutarate + H+ + Isochorismate -> 2-Succinyl-5-enolpyruvyl-6-hydroxy-3-cyclohexene-1-carboxylate + CO2 | cytosol | 2.2.1.9 | g.242501.CDS.2773 | -
2-succinyl-6-hydroxy-2,4-cyclohexadiene-1-carboxylate synthase | 2-Succinyl-5-enolpyruvyl-6-hydroxy-3-cyclohexene-1-carboxylate -> 2-Succinyl-6-hydroxy-2,4-cyclohexadiene-1-carboxylate + Pyruvate | cytosol | 4.2.99.20 | g.242501.CDS.2048 | -
O-succinylbenzoate-CoA synthase | 2-Succinyl-6-hydroxy-2,4-cyclohexadiene-1-carboxylate -> H2O + o-Succinylbenzoate | cytosol | 4.2.1.- | g.242501.CDS.2897 | -
o-succinylbenzoate-CoA ligase | ATP + CoA + o-Succinylbenzoate -> AMP + Diphosphate + O-Succinylbenzoyl-CoA | cytosol | 6.2.1.26 | g.242501.CDS.2758 | -
naphthoate synthase | O-Succinylbenzoyl-CoA -> CoA + 1,4-Dihydroxy-2-naphthoate | cytosol | 4.1.3.36 | g.242501.CDS.2881 | -
1,4-dihydroxy-2-naphthoate octaprenyltransferase | 1,4-Dihydroxy-2-naphthoate + H+ + all-trans-Octaprenyl diphosphate -> 2-Demethylmenaquinol 8 + CO2 + Diphosphate | cytosol | 2.5.1.74 | - | -

Genes: g.242501.CDS.4205, g.242501.CDS.1576, g.242501.CDS.1244, g.242501.CDS.809, g.242501.CDS.100, g.242501.CDS.31, g.242501.CDS.2407, g.242501.CDS.333, g.242501.CDS.2881, g.242501.CDS.3790, g.242501.CDS.792, g.242501.CDS.3493, g.242501.CDS.2802, g.242501.CDS.2773, g.242501.CDS.2048, g.242501.CDS.2758, g.242501.CDS.2897

Subsystem: Ubiquinone and other terpenoid-quinone biosynthesis